Organism: Saccharobesus litoralis. Proteins placed by automatic annotation (unreviewed entries).

Sub-pathway: L-seryl-tRNA(Sec) from L-serine and tRNA(Sec)
Step 1 of 1: serine--tRNA ligase (EC 6.1.1.11). Genes: serS (C2869_17630, A0A2S0VVA0)
  tRNA(Ser) + L-serine + ATP = L-seryl-tRNA(Ser) + AMP + diphosphate + H(+) [RHEA:12292]
  tRNA(Sec) + L-serine + ATP = L-seryl-tRNA(Sec) + AMP + diphosphate + H(+) [RHEA:42580]

Pathway: selenocysteinyl-tRNA(Sec) biosynthesis (aminoacyl-trna biosynthesis) in Saccharobesus litoralis.
